Organism: Homo sapiens

Components:
1. AGO3 (Protein argonaute-3, UniProt Q9H9G7)
2. AGO2 (Protein argonaute-2, UniProt Q9UKV8)
3. AGO1 (Protein argonaute-1, UniProt Q9UL18)
4. DICER1 (Endoribonuclease Dicer, UniProt Q9UPY3)

hu.MAP: huMAP3_06571.1
Evidence: machine learning method evidence used in automatic assertion (ECO:0008004)

Complex: Predicted complex AGO1-AGO2-AGO3-DICER1
Complex Portal accession: CPX-25476